A KEGG organism pathway
Organism: Oreochromis niloticus (Nile tilapia) (Eukaryotes > Animals > Fishes > other Teleostei)
Derived from the reference map by orthology, which does not show that the pathway is active here.

[Genes]
  cftr (100710776): cystic fibrosis transmembrane conductance regulator isoform X2 [K05031; EC 5.6.1.6]
  abcc8 (100705598): ATP-binding cassette sub-family C member 8 isoform X4 [K05032]
  abcc9 (100694781): ATP-binding cassette sub-family C member 9 isoform X1 [K05033]
  100691919: ATP-binding cassette sub-family A member 1 isoform X2 [K05641]
  100694252: ATP-binding cassette sub-family A member 1 isoform X1 [K05641]
  abca1b (100699821): ATP-binding cassette sub-family A member 1 isoform X1 [K05641]
  100700665: LOW QUALITY PROTEIN: ATP-binding cassette sub-family A member 1 [K05641]
  abca7 (102079432): ATP-binding cassette sub-family A member 1 isoform X1 [K05641]
  102082389: LOW QUALITY PROTEIN: ATP-binding cassette sub-family A member 1 [K05641]
  abca2 (100698274): ATP-binding cassette sub-family A member 2 isoform X1 [K05642]
  abca3b (100706036): ATP-binding cassette sub-family A member 3 [K05643]
  100690840: retinal-specific ATP-binding cassette transporter [K05644]
  abca4a (100710805): retinal-specific ATP-binding cassette transporter isoform X1 [K05644]
  abca12 (100709062): LOW QUALITY PROTEIN: ATP-binding cassette sub-family A member 12 [K05646]
  abca5 (100705950): ATP-binding cassette sub-family A member 5 [K05648]
  tap1 (100701175): antigen peptide transporter 1 [K05653; EC 7.4.2.14]
  tap2a (100696572): antigen peptide transporter 2-like [K05654; EC 7.4.2.14]
  tap2t (100698679): antigen peptide transporter 2 [K05654; EC 7.4.2.14]
  abcb8 (100699172): ATP-binding cassette sub-family B member 8, mitochondrial [K05655]
  abcb9 (100704800): ATP-binding cassette sub-family B member 9 isoform X1 [K05656]
  102075572: ATP-binding cassette sub-family B member 9 [K05656]
  109204597: ATP-binding cassette sub-family B member 9 isoform X1 [K05656]
  abcb10 (100697899): ATP-binding cassette sub-family B member 10, mitochondrial [K05657]
  abcb4 (100534453): multidrug resistance protein 1 isoform X1 [K05658; EC 7.6.2.2]
  112841651: multidrug resistance protein 1-like isoform X1 [K05658; EC 7.6.2.2]
  100696961: ATP-binding cassette sub-family B member 6, mitochondrial [K05661]
  100697229: ATP-binding cassette sub-family B member 6, mitochondrial [K05661]
  abcb7 (100692981): ATP-binding cassette sub-family B member 7, mitochondrial isoform X2 [K05662]
  abcb11b (100691786): bile salt export pump isoform X1 [K05664]
  abcb11a (100699480): bile salt export pump [K05664]
  abcc6a (100691027): multidrug resistance-associated protein 1 [K05665; EC 7.6.2.3]
  abcc1 (100704025): multidrug resistance-associated protein 1 isoform X1 [K05665; EC 7.6.2.3]
  100703684: canalicular multispecific organic anion transporter 1 [K05666]
  100707969: canalicular multispecific organic anion transporter 1 [K05666]
  100708240: canalicular multispecific organic anion transporter 1 [K05666]
  100708507: canalicular multispecific organic anion transporter 1 isoform X1 [K05666]
  100708777: canalicular multispecific organic anion transporter 1 [K05666]
  abcc3 (100712516): canalicular multispecific organic anion transporter 2 isoform X1 [K05667]
  abcc5 (100700437): multidrug resistance-associated protein 5 isoform X3 [K05668]
  wu:fb13g09 (100710139): multidrug resistance-associated protein 5 [K05668]
  100701236: multidrug resistance-associated protein 9 isoform X1 [K05672]
  abcc12 (100701509): multidrug resistance-associated protein 9 [K05672]
  100701781: LOW QUALITY PROTEIN: multidrug resistance-associated protein 9 [K05672]
  100701074: multidrug resistance-associated protein 4 [K05673]
  100701348: multidrug resistance-associated protein 4 [K05673]
  abcc4 (100702162): multidrug resistance-associated protein 4 [K05673]
  100712200: multidrug resistance-associated protein 4 isoform X6 [K05673]
  abcc10 (100702657): LOW QUALITY PROTEIN: multidrug resistance-associated protein 7 [K05674]
  abcd1 (100703385): ATP-binding cassette sub-family D member 1 isoform X1 [K05675; EC 7.6.2.4]
  abcd2 (100705939): ATP-binding cassette sub-family D member 2 [K05676; EC 7.6.2.4]
  abcd3a (100696225): ATP-binding cassette sub-family D member 3 [K05677; EC 7.6.2.4]
  abcd4 (100711941): ATP-binding cassette sub-family D member 4 [K05678; EC 7.6.2.8]
  abcg1 (100534490): ATP-binding cassette sub-family G member 1 isoform X1 [K05679]
  abcg4a (100534560): ATP-binding cassette sub-family G member 4 [K05680]
  100695329: ATP-binding cassette sub-family G member 4 [K05680]
  abcg2b (100698893): ATP-binding cassette sub-family G member 2 [K05681]
  100700137: ATP-binding cassette sub-family G member 2 [K05681]
  abcg2d (100701664): ATP-binding cassette sub-family G member 2 [K05681]
  abcg5 (100694022): ATP-binding cassette sub-family G member 5 [K05683]
  abcg8 (100694298): ATP-binding cassette sub-family G member 8 isoform X1 [K05684]

This pathway is ABC transporters - Oreochromis niloticus (Nile tilapia).
KEGG pathway onl02010
Class: Environmental Information Processing > Membrane transport

The ATP-binding cassette (ABC) transporters form one of the largest known protein families, and are widespread in bacteria, archaea, and eukaryotes. They couple ATP hydrolysis to active transport of a wide variety of substrates such as ions, sugars, lipids, sterols, peptides, proteins, and drugs. The structure of a prokaryotic ABC transporter usually consists of three components; typically two integral membrane proteins each having six transmembrane segments, two peripheral proteins that bind and hydrolyze ATP, and a periplasmic (or lipoprotein) substrate-binding protein. Many of the genes for the three components form operons as in fact observed in many bacterial and archaeal genomes. On the other hand, in a typical eukaryotic ABC transporter, the membrane spanning protein and the ATP-binding protein are fused, forming a multi-domain protein with the membrane-spanning domain (MSD) and the nucleotide-binding domain (NBD).
